Pathway: Phenylalanine metabolism - Blattabacterium Cpu (Cryptocercus punctulatus)
KEGG pathway bcp00360
Organism: Blattabacterium Cpu (Cryptocercus punctulatus) (Prokaryotes > Bacteria > Bacteroidota > Blattabacterium)
Derived from the reference map by orthology, which does not show that the pathway is active here.
Class: Metabolism > Amino acid metabolism

Reactions
- Phenylpyruvate <=> L-Phenylalanine. L-Phenylalanine + 2-Oxoglutarate <=> Phenylpyruvate + L-Glutamate (R00694, EC 2.6.1.1, 2.6.1.9). Catalysed by aspartate aminotransferase: aspC (BLBCPU_335); histidinol-phosphate aminotransferase: hisC (BLBCPU_405).
